Glycine biosynthesis in Marivibrio halodurans

Class: Amino-acid biosynthesis. Proteins placed by automatic annotation (unreviewed entries).

Sub-pathway: glycine from L-serine
Step 1 of 1: glycine hydroxymethyltransferase (EC 2.1.2.1). Genes: glyA (KAJ83_02915, A0A8J7RZJ6)
  (6R)-5,10-methylene-5,6,7,8-tetrahydrofolate + glycine + H2O = (6S)-5,6,7,8-tetrahydrofolate + L-serine [RHEA:15481]
